Phosphatidylglycerol biosynthesis in Lentinus brumalis

Class: Phospholipid metabolism. Proteins placed by automatic annotation (unreviewed entries).

Sub-pathway: phosphatidylglycerol from CDP-diacylglycerol
Step 1 of 2: CDP-diacylglycerol--glycerol-3-phosphate 1-phosphatidyltransferase (EC 2.7.8.5). Genes: OH76DRAFT_1336938 (A0A371DV61)
  a CDP-1,2-diacyl-sn-glycerol + sn-glycerol 3-phosphate = a 1,2-diacyl-sn-glycero-3-phospho-(1'-sn-glycero-3'-phosphate) + CMP + H(+) [RHEA:12593]
